Phosphatidylethanolamine biosynthesis in Photorhabdus australis subsp. thailandensis

Class: Phospholipid metabolism. Proteins placed by automatic annotation (unreviewed entries).

Sub-pathway: phosphatidylethanolamine from CDP-diacylglycerol
Step 2 of 2: phosphatidylserine decarboxylase (EC 4.1.1.65). Genes: psd (Ppb6_04279, A0A1C0TXV7)
  a 1,2-diacyl-sn-glycero-3-phospho-L-serine + H(+) = a 1,2-diacyl-sn-glycero-3-phosphoethanolamine + CO2 [RHEA:20828]
